Propanoate metabolism in Alistipes montrealensis
Subsystem of 2834113.3 (emmamglass/ProbioticsAndWomensHealth), a genome-scale metabolic model of Alistipes montrealensis. It holds 7 reactions and 7 genes.
The model file names no subsystems; reactions are grouped by the subsystem or pathway that their identifiers have in BiGG, VMH, KEGG or MetaCyc, so a group may be only a fragment of its pathway.
Gene identifiers with a prefix, such as ttz:FHG85_01890, appear to be sequence matches in KEGG and can belong to other species.

reaction | equation | compartment | EC | gene rule | PMID
2-oxobutanoate:ferredoxin 2-oxidoreductase (CoA-propanoylating) | CoA + 2-Oxobutyrate + 2 Oxidizedferredoxin <-> Propionyl-CoA + CO2 + H+ + 2 Reducedferredoxin | cytosol | 1.2.7.1, 1.2.7.2 | ttz:FHG85_01890 | -
Propionyladenylate:Coa Propionyltransferase | CoA + Propionyladenylate <-> AMP + H+ + Propionyl-CoA | cytosol | 6.2.1.1, 6.2.1.17 | ash:AL1_32270 or rch:RUM_09930 | -
2-Oxobutanoate formate lyase | CoA + 2-Oxobutyrate <-> Formate + Propionyl-CoA | cytosol | 2.3.1.-, 2.3.1.54 | ash:AL1_10420 | -
ATP:propanoate phosphotransferase | Propionate + ATP <-> Propionyl phosphate + ADP | cytosol | 2.7.2.1, 2.7.2.15 | ash:AL1_14100 | -
ATP:propanoate adenyltransferase | ATP + Propionate -> Propionyladenylate + PPi | cytosol | 6.2.1.1, 6.2.1.17 | ash:AL1_32270 or rch:RUM_09930 | -
Glycerone-Phosphate Phosphate-Lyase (Methylglyoxal-Forming) | Glycerone-phosphate -> Phosphate + 2-Oxopropanal | cytosol | 4.2.3.3 | ash:AL1_28100 | -
R02528 | NADPH + H+ + 2-Oxopropanal <-> Acetol + NADP | cytosol | 1.1.1.- | ash:AL1_29960 | -